Organism: Hordeum vulgare
Source: MapMan bin assignment (PLAZA 5.0)

Genes assigned to this bin (2):
- Horvu_MOREX_3H01G695200
- Horvu_MOREX_2H01G799100

MapMan bin: RNA processing > ribonuclease activities > protein-only ribonuclease (RNase P)
Identifier: 16.6.2
Parent bin: RNA processing > ribonuclease activities
